Riboflavin biosynthesis in Phytohabitans rumicis

Class: Cofactor biosynthesis. Proteins placed by automatic annotation (unreviewed entries).

Sub-pathway: 2-hydroxy-3-oxobutyl phosphate from D-ribulose 5-phosphate
Step 1 of 1: 3,4-dihydroxy-2-butanone-4-phosphate synthase (EC 4.1.99.12); GTP cyclohydrolase II (EC 3.5.4.25). Genes: ribA_1 (Prum_016400, A0A6V8KZ63)
  D-ribulose 5-phosphate = (2S)-2-hydroxy-3-oxobutyl phosphate + formate + H(+) [RHEA:18457]
  GTP + 4 H2O = 2,5-diamino-6-hydroxy-4-(5-phosphoribosylamino)-pyrimidine + formate + 2 phosphate + 3 H(+) [RHEA:23704]

Sub-pathway: 5-amino-6-(D-ribitylamino)uracil from GTP
Step 1 of 4: GTP cyclohydrolase II (EC 3.5.4.25). Genes: Prum_012770 (A0A6V8L4Q4), ribA_2 (Prum_086150, A0A6V8LCK6), ribA_3 (Prum_102560, A0A6V8LK76)
  GTP + 4 H2O = 2,5-diamino-6-hydroxy-4-(5-phosphoribosylamino)-pyrimidine + formate + 2 phosphate + 3 H(+) [RHEA:23704]
Step 2 of 4: diaminohydroxyphosphoribosylaminopyrimidine deaminase (EC 3.5.4.26); 5-amino-6-(5-phosphoribosylamino)uracil reductase (EC 1.1.1.193). Genes: Prum_016420 (A0A6V8KX79)
  2,5-diamino-6-hydroxy-4-(5-phosphoribosylamino)-pyrimidine + H2O + H(+) = 5-amino-6-(5-phospho-D-ribosylamino)uracil + NH4(+) [RHEA:21868]
  5-amino-6-(5-phospho-D-ribitylamino)uracil + NADP(+) = 5-amino-6-(5-phospho-D-ribosylamino)uracil + NADPH + H(+) [RHEA:17845]

Sub-pathway: riboflavin from 2-hydroxy-3-oxobutyl phosphate and 5-amino-6-(D-ribitylamino)uracil
Step 1 of 2: 6,7-dimethyl-8-ribityllumazine synthase (EC 2.5.1.78). Genes: ribE_1 (Prum_016390, A0A6V8L1L2)
  (2S)-2-hydroxy-3-oxobutyl phosphate + 5-amino-6-(D-ribitylamino)uracil = 6,7-dimethyl-8-(1-D-ribityl)lumazine + phosphate + 2 H2O + H(+) [RHEA:26152]
